Regulon: Scf00185.g11826 targets
Species: Utricularia gibba
Database: PlantRegMap
Method: promoter motif matches that lie in conserved elements or pass the FunTFBS conservation filter

Targets with a functional binding site (FunTFBS) (12):
Scf00026.g3419 Scf00092.g8031 Scf00309.g15209 Scf00336.g15745 Scf00461.g18067 Scf00520.g18971 Scf00574.g19644 Scf00629.g20248 Scf00789.g21779 Scf00886.g22490 Scf00890.g22522 Scf00919.g22722

Targets with a motif in a conserved element (59):
Scf00137.g10173, Scf00378.g16602, Scf00452.g17905, Scf00497.g18635, Scf00106.g8758, Scf00498.g18647, Scf00327.g15558, Scf00343.g15883, Scf00334.g15686, Scf01155.g23978, Scf00026.g3422, Scf00193.g12099, Scf00007.g1209, Scf00003.g611, Scf00060.g6151, Scf00554.g19389, Scf00068.g6671, Scf00381.g16660, Scf00462.g18096, Scf00698.g20918, Scf00528.g19044, Scf00570.g19591, Scf00035.g4267, Scf00163.g11160, Scf00549.g19333,
Scf00812.g21954, Scf00102.g8588, Scf00706.g21006, Scf00299.g14979, Scf00004.g868, Scf00193.g12098, Scf00363.g16313, Scf00769.g21592, Scf00214.g12807, Scf00003.g706, Scf00228.g13212, Scf00108.g8840, Scf00888.g22501, Scf00064.g6488, Scf00381.g16659, Scf00095.g8191, Scf00452.g17906, Scf00433.g17591, Scf00775.g21648, Scf00744.g21355, Scf00028.g3580, Scf00498.g18646, Scf00448.g17849, Scf00378.g16601, Scf00497.g18634,
Scf00187.g11909, Scf00812.g21955, Scf00017.g2499, Scf00106.g8757, Scf00111.g9002, Scf00028.g3579, Scf00031.g3880, Scf00001.g154, Scf00076.g7088
